L-methionine biosynthesis via de novo pathway in Sulfuracidifex tepidarius

Class: Amino-acid biosynthesis. Proteins placed by automatic annotation (unreviewed entries).

Sub-pathway: L-homoserine from L-aspartate
Step 1 of 3: aspartate kinase (EC 2.7.2.4). Genes: IC006_1123 (A0A510DV19)
  L-aspartate + ATP = 4-phospho-L-aspartate + ADP [RHEA:23776]

Not placed at a step:
Other members. Genes: IC006_1375 (A0A510DV74), metE (IC006_1503, A0A510E363)
